Amino Acid Metabolism in Virgibacillus halodenitrificans PDB F2
Subsystem of EMBL GEMs Virgibacillus halodenitrificans PDB F2, a genome-scale metabolic model of Virgibacillus halodenitrificans PDB F2. It holds 3 reactions and 3 genes.
The model file names no subsystems; reactions are grouped by the subsystem or pathway that their identifiers have in BiGG, VMH, KEGG or MetaCyc, so a group may be only a fragment of its pathway.

1. L-alanine dehydrogenase, EC 1.4.1.1
   L-Alanine + H2O + NAD+ -> H+ + NADH + Ammonium + Pyruvate  (cytosol)
   Genes: ald

2. Pyridoxal-5-phosphate synthase
   Glyceraldehyde 3-phosphate + L-Glutamine + Alpha-D-Ribose 5-phosphate -> L-Glutamate + H+ + 3 H2O + Phosphate + Pyridoxal 5'-phosphate  (cytosol)

3. Ornithine transacetylase, EC 2.3.1.35
   N2-Acetyl-L-ornithine + L-Glutamate <-> N-Acetyl-L-glutamate + Ornithine  (cytosol)
   Genes: argJ or BME96_RS04385